Hydrolysis of LPC

Organism: Rattus norvegicus
Source: Reactome R-RNO-1483115; GO: phospholipid metabolic process (GO:0006644)

Inferred computationally, by protein orthology, from the curated human pathway; names of forms and residue numbers follow that pathway's proteins.

Part of: Glycerophospholipid biosynthesis

PMID: 20705608, 19501189, 15944408

Steps (the source gives no order):

Reaction 1: 2-acyl LPC is hydrolyzed to GPCho by PLA2G4C
Inputs: 2-acyl LPC [endoplasmic reticulum membrane] + H2O [cytosol]
Outputs: LCFA(-) [endoplasmic reticulum membrane] + GPCho [cytosol]
Catalyst: Pla2g4c [endoplasmic reticulum membrane], phosphatidylcholine lysophospholipase A1 activity (EC 3.1.1.5)
Where:
  2-acyl LPC = 2-acyl-sn-glycero-3-phosphocholine(1+)
  LCFA(-) = long-chain fatty acid anion
  GPCho = choline alfoscerate
PMID: 20705608, 19501189, 15944408
Follows, from another pathway: PC is hydrolysed to 2-acyl LPC by PLA2[7] (in Acyl chain remodelling of PC); PC is hydrolyzed to 2-acyl LPC by PLA2G4C (in Acyl chain remodelling of PC)

Reaction 2: 1-acyl LPC is hydrolyzed to GPCho by PLA2G4C
Inputs: H2O [cytosol] + 1-acyl LPC [endoplasmic reticulum membrane]
Outputs: LCFA(-) [endoplasmic reticulum membrane] + GPCho [cytosol]
Catalyst: Pla2g4c [endoplasmic reticulum membrane], phosphatidylcholine lysophospholipase A1 activity (EC 3.1.1.5)
Where:
  1-acyl LPC = 1-O-acyl-sn-glycero-3-phosphocholine(1+)
PMID: 20705608, 19501189, 15944408
Follows, from another pathway: PC is hydrolyzed to 1-acyl LPC by PLA2[5] (in Acyl chain remodelling of PC); PC is hydrolyzed to 1-acyl LPC by PLA2[6] (in Acyl chain remodelling of PC)

Reaction 3: 1-acyl LPC is hydrolyzed to GPCho by PLA2[8]
Inputs: H2O [cytosol] + 1-acyl LPC [endoplasmic reticulum membrane]
Outputs: LCFA(-) [endoplasmic reticulum membrane] + GPCho [cytosol]
Catalyst: PLA2(8) [cytosol], phosphatidylcholine lysophospholipase A1 activity (EC 3.1.1.5)
Where:
  PLA2(8) = any of PLA2G4A:Ca2+, Pla2g4b, Pla2g4d, Pla2g4e, Pla2g4f, PLBD1
  PLA2G4A:Ca2+ = complex of 2 Ca2+, Pla2g4a
PMID: 8083230, 20705608, 19501189, 19019078, 15944408
Follows, from another pathway: PC is hydrolyzed to 1-acyl LPC by PLA2[5] (in Acyl chain remodelling of PC); PC is hydrolyzed to 1-acyl LPC by PLA2[6] (in Acyl chain remodelling of PC)

Reaction 4: 2-acyl LPC is hydrolyzed to GPCho by PLA2[8]
Inputs: 2-acyl LPC [endoplasmic reticulum membrane] + H2O [cytosol]
Outputs: LCFA(-) [endoplasmic reticulum membrane] + GPCho [cytosol]
Catalyst: PLA2(8) [cytosol], phosphatidylcholine lysophospholipase A1 activity (EC 3.1.1.5)
PMID: 8083230, 20705608, 19501189, 19019078, 15944408
Follows, from another pathway: PC is hydrolysed to 2-acyl LPC by PLA2[7] (in Acyl chain remodelling of PC); PC is hydrolyzed to 2-acyl LPC by PLA2G4C (in Acyl chain remodelling of PC)

Reaction 5: PLA2G15 hydrolyses LPC to GPCho and LCFA(-)
Inputs: lysoPC + H2O
Outputs: LCFA(-) + GPCho
Location: extracellular region
Catalyst: Pla2g15, A2-type glycerophospholipase activity (EC 3.1.1.4)
Where:
  lysoPC = lysophosphatidylcholine
PMID: 10092508, 11790796, 9525960

Members (8): Pla2g15, Pla2g4a, Pla2g4b, Pla2g4c, Pla2g4d, Pla2g4e, Pla2g4f, Plbd1